External stimuli response > salinity > SOS (Salt Overly Sensitive) signalling pathway > SOS3-SOS2 signalling
Medicago truncatula, MapMan bin assignment (PLAZA 5.0)

Identifier: 26.6.1.1
Parent bin: External stimuli response > salinity > SOS (Salt Overly Sensitive) signalling pathway
Child terms with annotated genes: External stimuli response > salinity > SOS (Salt Overly Sensitive) signalling pathway > SOS3-SOS2 signalling > calcium-dependent SOS2 activator (SOS3) (1); External stimuli response > salinity > SOS (Salt Overly Sensitive) signalling pathway > SOS3-SOS2 signalling > protein kinase (SOS2) (2); External stimuli response > salinity > SOS (Salt Overly Sensitive) signalling pathway > SOS3-SOS2 signalling > calcium-dependent regulatory protein (SCaBP8/CBL10) (2)

External stimuli response > salinity > SOS (Salt Overly Sensitive) signalling pathway > SOS3-SOS2 signalling > calcium-dependent SOS2 activator (SOS3) (1):
Medtr3g091440

External stimuli response > salinity > SOS (Salt Overly Sensitive) signalling pathway > SOS3-SOS2 signalling > protein kinase (SOS2) (2):
- Medtr4g114670
- Medtr5g067150

External stimuli response > salinity > SOS (Salt Overly Sensitive) signalling pathway > SOS3-SOS2 signalling > calcium-dependent regulatory protein (SCaBP8/CBL10) (2):
Medtr8g016170, Medtr1g016430
